Adenosylcobalamin biosynthesis in Gemmata massiliana

Class: Cofactor biosynthesis. Proteins placed by automatic annotation (unreviewed entries).

Sub-pathway: adenosylcobalamin from cob(II)yrinate a,c-diamide
Step 2 of 7: corrinoid adenosyltransferase (EC 2.5.1.17). Genes: SOIL9_62490 (A0A6P2CTJ8)
  2 cob(II)yrinate a,c diamide + reduced [electron-transfer flavoprotein] + 2 ATP = 2 adenosylcob(III)yrinate a,c-diamide + 2 triphosphate + oxidized [electron-transfer flavoprotein] + 3 H(+) [RHEA:11528]
  2 cob(II)alamin + reduced [electron-transfer flavoprotein] + 2 ATP = 2 adenosylcob(III)alamin + 2 triphosphate + oxidized [electron-transfer flavoprotein] + 3 H(+) [RHEA:28671]
